Paraburkholderia_fungorum_MAG_06__testmultiplegenomes_RAST_fbamodel_SEED_model (TheMEMOLab/SalmonMicrobialGenomeAtlas_SMGA): One carbon pool by folate
Organism: Paraburkholderia fungorum
7 reactions and 7 genes.
The model file names no subsystems; reactions are grouped by the subsystem or pathway that their identifiers have in BiGG, VMH, KEGG or MetaCyc, so a group may be only a fragment of its pathway.

1. 5-methyltetrahydrofolate:NADP+ oxidoreductase (rxn00910_c0), EC 1.5.1.20
   NADP + 5-Methyltetrahydrofolate ⇌ NADPH + H+ + 5-10-Methylenetetrahydrofolate  (cytosol_0)
   Genes: Paraburkholderia_fungorum_MAG_06__testmultiplegenomes.RAST.CDS.422

2. rxn03005 (rxn03005_c0), EC 2.1.2.2
   2 H+ + Tetrahydrofolate + N-Formyl-GAR ⇌ H2O + 5-10-Methenyltetrahydrofolate + GAR  (cytosol_0)
   Genes: Paraburkholderia_fungorum_MAG_06__testmultiplegenomes.RAST.CDS.1775

3. S Aminomethyldihydrolipoylprotein 6S tetrahydrofolate aminomethyltransferase ammonia forming (rxn01652_c0), EC 2.1.2.10
   H2O + 5-10-Methenyltetrahydrofolate ⇌ H+ + 5-Formyltetrahydrofolate  (cytosol_0)
   Genes: Paraburkholderia_fungorum_MAG_06__testmultiplegenomes.RAST.CDS.751 or Paraburkholderia_fungorum_MAG_06__testmultiplegenomes.RAST.CDS.2117

4. 5-Formyltetrahydrofolate cyclo-ligase (ADP-forming) (rxn01653_c0), EC 6.3.3.2
   ATP + 5-Formyltetrahydrofolate → ADP + Phosphate + 5-10-Methenyltetrahydrofolate  (cytosol_0)
   Genes: Paraburkholderia_fungorum_MAG_06__testmultiplegenomes.RAST.CDS.439

5. 5,6,7,8-Tetrahydrofolate:NADP+ oxidoreductase (rxn00686_c0), EC 1.5.1.3
   NADP + Tetrahydrofolate ⇌ NADPH + H+ + Dihydrofolate  (cytosol_0)
   Genes: Paraburkholderia_fungorum_MAG_06__testmultiplegenomes.RAST.CDS.6 or Paraburkholderia_fungorum_MAG_06__testmultiplegenomes.RAST.CDS.1667

6. Dihydrofolate:NADP+ oxidoreductase (rxn01602_c0), EC 1.5.1.3
   NADP + Dihydrofolate ⇌ NADPH + H+ + Folate  (cytosol_0)
   Genes: Paraburkholderia_fungorum_MAG_06__testmultiplegenomes.RAST.CDS.6 or Paraburkholderia_fungorum_MAG_06__testmultiplegenomes.RAST.CDS.1667

7. Formate:tetrahydrofolate ligase (ADP-forming) (rxn00690_c0), EC 6.3.4.3
   Tetrahydrofolate + Formate + ATP → 10-Formyltetrahydrofolate + ADP + Phosphate  (cytosol_0)
   Genes: unknown gene